Organism: Vibrio toranzoniae. Proteins placed by automatic annotation (unreviewed entries).

Sub-pathway: glutathione from L-cysteine and L-glutamate
Step 1 of 2: glutamate--cysteine ligase (EC 6.3.2.2). Genes: gshA (APQ14_11010, A0A109D834)
  L-cysteine + L-glutamate + ATP = gamma-L-glutamyl-L-cysteine + ADP + phosphate + H(+) [RHEA:13285]
Step 2 of 2: glutathione synthase (EC 6.3.2.3). Genes: gshB (APQ14_11380, A0A120DG54)
  gamma-L-glutamyl-L-cysteine + glycine + ATP = glutathione + ADP + phosphate + H(+) [RHEA:13557]

Pathway: glutathione biosynthesis (sulfur metabolism) in Vibrio toranzoniae.
